Methylglyoxal Metabolism in Microbulbifer mangrovi DD 13
Subsystem of EMBL GEMs Microbulbifer mangrovi DD 13, a genome-scale metabolic model of Microbulbifer mangrovi DD 13. It holds 4 reactions and 6 genes.
The model file names no subsystems; reactions are grouped by the subsystem or pathway that their identifiers have in BiGG, VMH, KEGG or MetaCyc, so a group may be only a fragment of its pathway.

1. Methylglyoxal synthase, EC 4.2.3.3
   Dihydroxyacetone phosphate -> Methylglyoxal + Phosphate  (cytosol)
   Genes: WP_078085179.1 (can also be spontaneous)

2. Aldose reductase (methylglyoxal), EC 1.1.1.-
   H+ + Methylglyoxal + Nicotinamide adenine dinucleotide phosphate - reduced -> Acetol + Nicotinamide adenine dinucleotide phosphate  (cytosol)
   Genes: WP_078083527.1

3. Lactoylglutathione lyase, EC 4.4.1.5
   Reduced glutathione + Methylglyoxal -> (R)-S-Lactoylglutathione  (cytosol)
   Genes: WP_078083229.1 or WP_078085963.1

4. Hydroxyacylglutathione hydrolase, EC 3.1.2.6
   H2O + (R)-S-Lactoylglutathione -> Reduced glutathione + H+ + D-Lactate  (cytosol)
   Genes: WP_078084097.1 or WP_078084113.1